MapMan bin: Cellular respiration > oxidative phosphorylation > NADH dehydrogenase complex > non-core modules > beta subcomplex > component NDUFB10
Species: Triticum dicoccoides
Database: MapMan bin assignment (PLAZA 5.0)
Identifier: 2.4.1.4.2.8
Parent bin: Cellular respiration > oxidative phosphorylation > NADH dehydrogenase complex > non-core modules > beta subcomplex

Genes assigned to this bin (2):
- LOC119337497 (NADH dehydrogenase [ubiquinone] 1 beta subcomplex subunit 10-B-like)
- TRIDC1AG029420
